Protein homeostasis > ubiquitin-proteasome system > N-degron pathways > Arg/N-degron pathway > Arg/N-recognin activities > type-I-residues E3 ubiquitin ligase (PRT6)
Selaginella moellendorffii, MapMan bin assignment (PLAZA 5.0)

Identifier: 19.2.1.2.2.1
Parent bin: Protein homeostasis > ubiquitin-proteasome system > N-degron pathways > Arg/N-degron pathway > Arg/N-recognin activities

Genes assigned to this bin (2):
- SMO361G0552
- SMO361G0120
